Urate degradation in Roseibium aggregatum

Class: Purine metabolism. Proteins placed by automatic annotation (unreviewed entries).

Other members. Genes: uao (LAL4801_03266, A0A0M6Y615)
